Methylglyoxal degradation in Hirundo rustica rustica

Class: Secondary metabolite metabolism. Proteins placed by automatic annotation (unreviewed entries).

Sub-pathway: (R)-lactate from methylglyoxal
Step 1 of 2: lactoylglutathione lyase (EC 4.4.1.5). Genes: DUI87_10061 (A0A3M0KIS4)
  (R)-S-lactoylglutathione = methylglyoxal + glutathione [RHEA:19069]
